# RNA degradation - Harpegnathos saltator (Jerdon's jumping ant)
KEGG pathway hst03018
Organism: Harpegnathos saltator (Jerdon's jumping ant) (Eukaryotes > Animals > Insects > Hymenoptera)
Projected from a reference pathway through KEGG orthologs, so not all of it need apply to this organism.
Class: Genetic Information Processing > Folding, sorting and degradation

Interactions and regulation (reference wiring, genes placed by orthology):
PAN2 binds PAN3.
pAbp binds 105182997 [TOB]/105191744 [TOB]/105187921 [TOB].
pAbp activates PAN3 by binding.
pAbp activates Pop2.

Genes:
Dcps (105187533): m7GpppX diphosphatase [K12584; EC 3.6.1.59]
Naam (105187116): uncharacterized protein LOC105187116 isoform X1 [K03679]
Rrp40 (105182902): exosome complex component RRP40 isoform X1 [K03681]
105182210: exosome complex component RRP43 [K12586]
105186667: exosome complex component MTR3 [K12587]
Rrp42 (105183122): exosome complex exonuclease RRP42 [K12589]
Ski6 (105182534): exosome complex component RRP41 [K11600]
Rrp46 (105182934): exosome complex component RRP46 [K12590]
Rrp45 (105182043): exosome complex component RRP45 [K03678]
Rrp6 (105192031): exosome component 10 [K12591; EC 3.1.13.-]
105186246: nuclear nucleic acid-binding protein C1D [K12592]
Mpp6 (105187446): M-phase phosphoprotein 6 isoform X1 [K12593]
105186642: non-canonical poly(A) RNA polymerase PAPD5 [K03514; EC 2.7.7.19]
105183290: uncharacterized protein LOC105183290 [K12597]
Mtr4 (105182137): exosome RNA helicase MTR4 isoform X1 [K12598; EC 5.6.2.6]
tst (105186104): helicase SKI2W [K12599; EC 5.6.2.6]
105187013: tetratricopeptide repeat protein 37 [K12600]
105181273: WD repeat-containing protein 61 [K12602]
twin (105183289): CCR4-NOT transcription complex subunit 6-like [K12603; EC 3.1.13.4]
Not1 (105188642): CCR4-NOT transcription complex subunit 1 isoform X1 [K12604]
Rga (105188173): CCR4-NOT transcription complex subunit 2 [K12605]
Not3 (105182966): CCR4-NOT transcription complex subunit 3 isoform X1 [K12580]
Cnot4 (105183470): formin-J isoform X1 [K10643; EC 2.3.2.27]
Pop2 (105180841): CCR4-NOT transcription complex subunit 7 isoform X1 [K12581]
Rcd-1 (105181488): CCR4-NOT transcription complex subunit 9 [K12606]
Not10 (105184247): LOW QUALITY PROTEIN: CCR4-NOT transcription complex subunit 10 [K12607]
105184498: ATP-dependent RNA helicase DHX36 [K14442; EC 5.6.2.6]
105191143: poly(A)-specific ribonuclease PARN [K01148; EC 3.1.13.4]
105184992: pre-piRNA 3'-exonuclease trimmer isoform X1 [K01148; EC 3.1.13.4]
105182997: protein BTG1 [K14443]
105191744: protein BTG2 [K14443]
105187921: protein Tob1 [K14443]
pAbp (105182384): polyadenylate-binding protein 4-like [K13126]
PAN2 (105186884): PAN2-PAN3 deadenylation complex catalytic subunit PAN2 isoform X3 [K12571; EC 3.1.13.4]
PAN3 (105189551): PAN2-PAN3 deadenylation complex subunit Pan3 isoform X3 [K12572]
DCP1 (105181962): mRNA-decapping enzyme 1A [K12611; EC 3.-.-.-]
DCP2 (105185063): m7GpppN-mRNA hydrolase [K12613; EC 3.6.1.62]
me31B (105182953): putative ATP-dependent RNA helicase me31b [K12614; EC 5.6.2.7]
Edc3 (105181031): enhancer of mRNA-decapping protein 3 isoform X1 [K12615]
Ge-1 (105183978): enhancer of mRNA-decapping protein 4 [K12616]
Patr-1 (105187959): protein PAT1 homolog 1 isoform X2 [K12617]
pcm (105190279): 5'-3' exoribonuclease 1 isoform X1 [K12618; EC 3.1.13.-]
Rat1 (105184218): 5'-3' exoribonuclease 2 homolog [K12619; EC 3.1.13.-]
LSm1 (105192160): U6 snRNA-associated Sm-like protein LSm1 [K12620]
105186588: U6 snRNA-associated Sm-like protein LSm2 [K12621]
LSm3 (105183337): U6 snRNA-associated Sm-like protein LSm3 [K12622]
105189448: U6 snRNA-associated Sm-like protein LSm4 [K12623]
105188504: U6 snRNA-associated Sm-like protein LSm5 [K12624]
105189869: U6 snRNA-associated Sm-like protein LSm6 [K12625]
LSm7 (105190209): U6 snRNA-associated Sm-like protein LSm7 [K12626]
105184846: U6 snRNA-associated Sm-like protein LSm8 [K12627]
105184340: enolase-like [K01689; EC 4.2.1.11]
Eno (105192658): enolase [K01689; EC 4.2.1.11]
PNPase (105185604): polyribonucleotide nucleotidyltransferase 1, mitochondrial [K00962; EC 2.7.7.8]
Pfk (105182502): ATP-dependent 6-phosphofructokinase isoform X2 [K00850; EC 2.7.1.11]
Hsc70-5 (105192535): heat shock 70 kDa protein cognate 5 [K04043]
105187552: heat shock protein 60A [K04077; EC 5.6.1.7]
